Organism: Coccomyxa subellipsoidea C-169. PlantSEED functional roles with their genes and reactions; genes were assigned by protein similarity to curated Arabidopsis enzymes.

Formate dehydrogenase (EC 1.2.1.2)
  genes: 37789, 57670, 21535
  NAD + Formate <=> NADH + CO2

PlantSEED subsystem: One-carbon metabolism.
Class: Other
MetaCyc pathways covered: formate oxidation to CO2